Protein biosynthesis > ribosome biogenesis > rRNA biosynthesis > post-transcriptional rRNA modification > methylation > C/D small nucleolar ribonucleoprotein (snoRNP) rRNA methylation complex
Oryza sativa Kitaake, MapMan bin assignment (PLAZA 5.0)

Identifier: 17.1.1.2.1.5
Parent bin: Protein biosynthesis > ribosome biogenesis > rRNA biosynthesis > post-transcriptional rRNA modification > methylation
Child terms with annotated genes: Protein biosynthesis > ribosome biogenesis > rRNA biosynthesis > post-transcriptional rRNA modification > methylation > C/D small nucleolar ribonucleoprotein (snoRNP) rRNA methylation complex > methyltransferase component Nop1/fibrillarin (2); Protein biosynthesis > ribosome biogenesis > rRNA biosynthesis > post-transcriptional rRNA modification > methylation > C/D small nucleolar ribonucleoprotein (snoRNP) rRNA methylation complex > snoRNP scaffold component Nop56 (2); Protein biosynthesis > ribosome biogenesis > rRNA biosynthesis > post-transcriptional rRNA modification > methylation > C/D small nucleolar ribonucleoprotein (snoRNP) rRNA methylation complex > snoRNP scaffold component Nop58 (2); Protein biosynthesis > ribosome biogenesis > rRNA biosynthesis > post-transcriptional rRNA modification > methylation > C/D small nucleolar ribonucleoprotein (snoRNP) rRNA methylation complex > component Snu13 (2); Protein biosynthesis > ribosome biogenesis > rRNA biosynthesis > post-transcriptional rRNA modification > methylation > C/D small nucleolar ribonucleoprotein (snoRNP) rRNA methylation complex > auxiliary assembly component NUFIP (1)

Protein biosynthesis > ribosome biogenesis > rRNA biosynthesis > post-transcriptional rRNA modification > methylation > C/D small nucleolar ribonucleoprotein (snoRNP) rRNA methylation complex > methyltransferase component Nop1/fibrillarin (2):
OsKitaake02g387700, OsKitaake05g053900

Protein biosynthesis > ribosome biogenesis > rRNA biosynthesis > post-transcriptional rRNA modification > methylation > C/D small nucleolar ribonucleoprotein (snoRNP) rRNA methylation complex > snoRNP scaffold component Nop56 (2):
OsKitaake03g178200, OsKitaake07g261100

Protein biosynthesis > ribosome biogenesis > rRNA biosynthesis > post-transcriptional rRNA modification > methylation > C/D small nucleolar ribonucleoprotein (snoRNP) rRNA methylation complex > snoRNP scaffold component Nop58 (2):
- OsKitaake03g177100
- OsKitaake03g177200

Protein biosynthesis > ribosome biogenesis > rRNA biosynthesis > post-transcriptional rRNA modification > methylation > C/D small nucleolar ribonucleoprotein (snoRNP) rRNA methylation complex > component Snu13 (2):
- OsKitaake03g106100
- OsKitaake10g011000

Protein biosynthesis > ribosome biogenesis > rRNA biosynthesis > post-transcriptional rRNA modification > methylation > C/D small nucleolar ribonucleoprotein (snoRNP) rRNA methylation complex > auxiliary assembly component NUFIP (1):
- OsKitaake01g375000
